# Ribosome - Lysinibacillus irui
KEGG pathway liu03010
Organism: Lysinibacillus irui (Prokaryotes > Bacteria > Bacilli > Lysinibacillus)
Genes are placed on KEGG's reference pathway by orthology. The organism may not use every step.
Only part of this genome's gene assignments is listed here.
Class: Genetic Information Processing > Translation

Genes:
* OU989_21430: 16S ribosomal RNA [K01977]
* rplA (OU989_21730): large subunit ribosomal protein L1 [K02863]
* rplJ (OU989_21725): large subunit ribosomal protein L10 [K02864]
* rplK (OU989_21735): large subunit ribosomal protein L11 [K02867]
* rplN (OU989_21595): large subunit ribosomal protein L14 [K02874]
* rplO (OU989_21550): large subunit ribosomal protein L15 [K02876]
* rplP (OU989_21610): large subunit ribosomal protein L16 [K02878]
* rplQ (OU989_21505): large subunit ribosomal protein L17 [K02879]
* rplR (OU989_21565): large subunit ribosomal protein L18 [K02881]
* rplT (OU989_16295): large subunit ribosomal protein L20 [K02887]
* rplU (OU989_15655): large subunit ribosomal protein L21 [K02888]
* rplV (OU989_21620): large subunit ribosomal protein L22 [K02890]
* rplW (OU989_21635): large subunit ribosomal protein L23 [K02892]
* rplX (OU989_21590): large subunit ribosomal protein L24 [K02895]
* OU989_00380: 50S ribosomal protein L25/general stress protein Ctc [K02897]
* rpmA (OU989_15645): large subunit ribosomal protein L27 [K02899]
* rpmB (OU989_04480): large subunit ribosomal protein L28 [K02902]
* rpmC (OU989_21605): large subunit ribosomal protein L29 [K02904]
* rplC (OU989_21645): large subunit ribosomal protein L3 [K02906]
* rpmD (OU989_21555): large subunit ribosomal protein L30 [K02907]
* rpmE (OU989_02525): large subunit ribosomal protein L31 [K02909]
* rpmF (OU989_04120): large subunit ribosomal protein L32 [K02911]
* rpmG (OU989_14575): large subunit ribosomal protein L33 [K02913]
* rpmG (OU989_20680): large subunit ribosomal protein L33 [K02913]
* rpmG (OU989_21750): large subunit ribosomal protein L33 [K02913]
* rpmH (OU989_22450): large subunit ribosomal protein L34 [K02914]
* rpmI (OU989_16300): large subunit ribosomal protein L35 [K02916]
* rpmJ (OU989_21525): large subunit ribosomal protein L36 [K02919]
* rplD (OU989_21640): large subunit ribosomal protein L4 [K02926]
* rplE (OU989_21585): large subunit ribosomal protein L5 [K02931]
* rplL (OU989_21720): large subunit ribosomal protein L7/L12 [K02935]
* rplI (OU989_22340): large subunit ribosomal protein L9 [K02939]
* rpsK (OU989_21515): small subunit ribosomal protein S11 [K02948]
* rpsL (OU989_21695): small subunit ribosomal protein S12 [K02950]
* rpsM (OU989_21520): small subunit ribosomal protein S13 [K02952]
* rpsO (OU989_04975): small subunit ribosomal protein S15 [K02956]
* rpsP (OU989_04595): small subunit ribosomal protein S16 [K02959]
* rpsQ (OU989_21600): small subunit ribosomal protein S17 [K02961]
* rpsR (OU989_22355): small subunit ribosomal protein S18 [K02963]
* rpsS (OU989_21625): small subunit ribosomal protein S19 [K02965]
* rpsB (OU989_04880): small subunit ribosomal protein S2 [K02967]
* rpsT (OU989_15160): small subunit ribosomal protein S20 [K02968]
* rpsU (OU989_14965): small subunit ribosomal protein S21 [K02970]
* rpsC (OU989_21615): small subunit ribosomal protein S3 [K02982]
* rpsD (OU989_16560): small subunit ribosomal protein S4 [K02986]
* rpsE (OU989_21560): small subunit ribosomal protein S5 [K02988]
* rpsF (OU989_22365): small subunit ribosomal protein S6 [K02990]
* rpsG (OU989_21690): small subunit ribosomal protein S7 [K02992]
* rpsH (OU989_21575): small subunit ribosomal protein S8 [K02994]
* rpsI (OU989_21475): small subunit ribosomal protein S9 [K02996]
